One subsystem of AGORA2 Brachyspira aalborgi PC3997IV, a genome-scale metabolic model of Brachyspira aalborgi PC3997IV, version 2.01: 18 reactions and 16 genes.

1. glucosamine-1-phosphate N-acetyltransferase, EC 2.3.1.157
   Acetyl-CoA + D-Glucosamine 1-phosphate → N-Acetyl-D-glucosamine 1-phosphate + CoA + H+  (cytosol)
   Genes: Brachyspira_aalborgi_PC3997IV__.RAST.CDS.1217 and Brachyspira_aalborgi_PC3997IV__.RAST.CDS.1217

2. Hexadecanoyl(palmitoyl)-glycerol-3-phosphate O-acyltransferase
   Glycerol 3-phosphate + fa6coa,Iso-C16:0 CoA Isohexadecanoyl-CoA ⇌ 1-hexadecanoyl-sn-glycerol 3-phosphate + CoA  (cytosol)
   Genes: Brachyspira_aalborgi_PC3997IV__.RAST.CDS.627 and Brachyspira_aalborgi_PC3997IV__.RAST.CDS.1005

3. phosphoglucosamine mutase, EC 5.4.2.10
   D-Glucosamine 1-phosphate ⇌ D-Glucosamine 6-phosphate  (cytosol)
   Genes: Brachyspira_aalborgi_PC3997IV__.RAST.CDS.8

4. Stearoyl-glycerol-3-phosphate O-acyltransferase
   Glycerol 3-phosphate + Stearoyl-CoA (n-C18:0CoA) → 1-octadecanoyl-sn-glycerol 3-phosphate + CoA  (cytosol)
   Genes: Brachyspira_aalborgi_PC3997IV__.RAST.CDS.627 and Brachyspira_aalborgi_PC3997IV__.RAST.CDS.1005

5. Tetradecanoyl-CoA(myristoyl)-glycerol-3-phosphate O-acyltransferase
   Glycerol 3-phosphate + Tetradecanoyl-CoA (n-C14:0CoA) ⇌ 1-tetradecanoyl-sn-glycerol 3-phosphate + CoA  (cytosol)
   Genes: Brachyspira_aalborgi_PC3997IV__.RAST.CDS.627 and Brachyspira_aalborgi_PC3997IV__.RAST.CDS.1005

6. DTDP-4-Dehydrorhamnose 3, 5-Epimerase, EC 5.1.3.13
   dTDP-4-dehydro-6-deoxy-alpha-D-glucose(2-) → dTDP-4-dehydro-6-deoxy-L-mannose(2-)  (cytosol)

7. UDP-N-acetylenolpyruvoylglucosamine reductase, EC 1.1.1.158
   H+ + NADPH + UDP-N-acetyl-3-O-(1-carboxyvinyl)-D-glucosamine → NADP+ + UDP-N-acetylmuramate  (cytosol)
   Genes: Brachyspira_aalborgi_PC3997IV__.RAST.CDS.2253

8. UDP-N-acetylmuramoyl-L-alanine synthetase, EC 6.3.2.8
   L-alanine + ATP + UDP-N-acetylmuramate → ADP + H+ + phosphate + UDP-N-acetylmuramoyl-L-alanine  (cytosol)
   Genes: Brachyspira_aalborgi_PC3997IV__.RAST.CDS.46

9. UDP-N-acetylmuramoyl-L-alanyl-D-glutamate synthetase, EC 6.3.2.9
   ATP + D-Glutamate + UDP-N-acetylmuramoyl-L-alanine → ADP + H+ + phosphate + UDP-N-acetylmuramoyl-L-alanyl-D-glutamate  (cytosol)
   Genes: Brachyspira_aalborgi_PC3997IV__.RAST.CDS.2293

10. UDP-N-acetylmuramoyl-L-alanyl-D-glutamyl-meso-2,6-diaminopimelate synthetase, EC 6.3.2.13
   meso-2,6-Diaminoheptanedioate + ATP + UDP-N-acetylmuramoyl-L-alanyl-D-glutamate → ADP + H+ + phosphate + UDP-N-acetylmuramoyl-L-alanyl-D-gamma-glutamyl-meso-2,6-diaminopimelate  (cytosol)
   Genes: Brachyspira_aalborgi_PC3997IV__.RAST.CDS.1687

11. UDP-N-acetylmuramoyl-L-alanyl-D-glutamyl-meso-2,6-diaminopimeloyl-D-alanyl-D-alanine synthetase, EC 6.3.2.15
   D-Alanyl-D-alanine + ATP + UDP-N-acetylmuramoyl-L-alanyl-D-gamma-glutamyl-meso-2,6-diaminopimelate → ADP + H+ + phosphate + UDP-N-acetylmuramoyl-L-alanyl-D-glutamyl-meso-2,6-diaminopimeloyl-D-alanyl-D-alanine  (cytosol)

12. phospho-N-acetylmuramoyl-pentapeptide-transferase (meso-2,6-diaminopimelate), EC 2.7.8.13
   Undecaprenyl phosphate + UDP-N-acetylmuramoyl-L-alanyl-D-glutamyl-meso-2,6-diaminopimeloyl-D-alanyl-D-alanine → Undecaprenyl-diphospho-N-acetylmuramoyl-L-alanyl-D-glutamyl-meso-2,6-diaminopimeloyl-D-alanyl-D-alanine + UMP  (cytosol)
   Genes: Brachyspira_aalborgi_PC3997IV__.RAST.CDS.1575

13. UDP-N-acetylglucosamine-N-acetylmuramyl-(pentapeptide)pyrophosphoryl-undecaprenol N-acetylglucosamine transferase, EC 2.4.1.227
   UDP-N-acetyl-alpha-D-glucosamine(2-) + Undecaprenyl-diphospho-N-acetylmuramoyl-L-alanyl-D-glutamyl-meso-2,6-diaminopimeloyl-D-alanyl-D-alanine → H+ + Undecaprenyl-diphospho-N-acetylmuramoyl-(N-acetylglucosamine)-L-ala-D-glu-meso-2,6-diaminopimeloyl-D-ala-D-ala + UDP  (cytosol)
   Genes: Brachyspira_aalborgi_PC3997IV__.RAST.CDS.47

14. Peptidoglycan subunit synthesis
   Peptidoglycan polymer (n-1 subunits) + H+ + Undecaprenyl-diphospho-N-acetylmuramoyl-(N-acetylglucosamine)-L-ala-D-glu-meso-2,6-diaminopimeloyl-D-ala-D-ala → Peptidoglycan polymer (n subunits) + CO2 + Undecaprenyl diphosphate  (cytosol)
   Genes: Brachyspira_aalborgi_PC3997IV__.RAST.CDS.2233 or Brachyspira_aalborgi_PC3997IV__.RAST.CDS.840 or Brachyspira_aalborgi_PC3997IV__.RAST.CDS.164 or Brachyspira_aalborgi_PC3997IV__.RAST.CDS.1848

15. undecaprenyl-diphosphatase, EC 3.6.1.27
   H2O + Undecaprenyl diphosphate → H+ + phosphate + Undecaprenyl phosphate  (cytosol)
   Genes: Brachyspira_aalborgi_PC3997IV__.RAST.CDS.2374

16. phospho-N-acetylmuramoyl-pentapeptide-transferase (gamma-glutamate), EC 2.7.8.13
   UDP-N-acetylmuramoyl-L-alanyl-gamma-D-glutamyl-L-lysyl-D-alanyl-D-alanine + Undecaprenyl phosphate → Undecaprenyl-diphospho-N-acetylmuramoyl-L-alanyl-gamma-D-glutamyl-L-lysyl-D-alanyl-D-alanine + UMP  (cytosol)
   Genes: Brachyspira_aalborgi_PC3997IV__.RAST.CDS.1575

17. UDP-N-acetylglucosamine-N-acetylmuramyl-(pentapeptide)pyrophosphoryl-undecaprenol N-acetylglucosamine transferase, EC 2.4.1.227
   Undecaprenyl-diphospho-N-acetylmuramoyl-L-alanyl-gamma-D-glutamyl-L-lysyl-D-alanyl-D-alanine + UDP-N-acetyl-alpha-D-glucosamine(2-) → H+ + Undecaprenyl-diphospho-N-acetylmuramoyl-(N-acetylglucosamine)-L-alanyl-gamma-D-glutamyl-L-lysyl-D-alanyl-D-alanine + UDP  (cytosol)
   Genes: Brachyspira_aalborgi_PC3997IV__.RAST.CDS.47

18. Undecaprenyl diphosphate synthase, EC 2.5.1.31
   Farnesyl diphosphate + 8 Isopentenyl diphosphate → 8 Diphosphate + Undecaprenyl diphosphate  (cytosol)
   Genes: Brachyspira_aalborgi_PC3997IV__.RAST.CDS.2340

Subsystem: Cell wall biosynthesis